Urate degradation in Cupriavidus pauculus

Class: Purine metabolism. Proteins placed by automatic annotation (unreviewed entries).

Sub-pathway: (S)-allantoin from urate
Step 3 of 3: 2-oxo-4-hydroxy-4-carboxy-5-ureidoimidazoline decarboxylase (EC 4.1.1.97). Genes: uraD (CYJ10_20510, A0A2N5C8Y7), uraD (EHF44_17965, A0A3G8H3T8), uraD (FOB72_10105, A0A5P2H3V3)
  5-hydroxy-2-oxo-4-ureido-2,5-dihydro-1H-imidazole-5-carboxylate + H(+) = (S)-allantoin + CO2 [RHEA:26301]
